# Chlorocyclohexane and chlorobenzene degradation - Mycolicibacterium duvalii
KEGG pathway mdu00361
Organism: Mycolicibacterium duvalii (Prokaryotes > Bacteria > Actinomycetota > Mycolicibacterium)
Genes are placed on KEGG's reference pathway by orthology. The organism may not use every step.
Only part of this genome's gene assignments is listed here.
Class: Metabolism > Xenobiotics biodegradation and metabolism

Reactions
  1,3,4,6-Tetrachloro-1,4-cyclohexadiene => 2,4,5-Trichloro-2,5-cyclohexadiene-1-ol. 1,3,4,6-Tetrachloro-1,4-cyclohexadiene + H2O <=> 2,4,5-Trichloro-2,5-cyclohexadiene-1-ol + Hydrochloric acid (R05369, EC 3.8.1.5). Catalysed by haloalkane dehalogenase: dhaA (MDUV_21770).
  2,4,5-Trichloro-2,5-cyclohexadiene-1-ol => 2,5-Dichloro-2,5-cyclohexadiene-1,4-diol. 2,4,5-Trichloro-2,5-cyclohexadiene-1-ol + H2O <=> 2,5-Dichloro-2,5-cyclohexadiene-1,4-diol + Hydrochloric acid (R05370, EC 3.8.1.5). Catalysed by haloalkane dehalogenase: dhaA.
  2,5-Dichloro-carboxymethylenebut-2-en-4-olide => 2,5-Dichloro-4-oxohex-2-enedioate. 2,5-Dichloro-carboxymethylenebut-2-en-4-olide + H2O <=> 2,5-Dichloro-4-oxohex-2-enedioate (R06835, EC 3.1.1.45). Catalysed by carboxymethylenebutenolidase: MDUV_12310.
  Chloroacetic acid => Glycolate. Chloroacetic acid + H2O <=> Glycolate + Hydrochloric acid (R05287, EC 3.8.1.2). Catalysed by 2-haloacid dehalogenase: dehII (MDUV_41720).
  cis-2-Chloro-4-carboxymethylenebut-2-en-1,4-olide => 2-Chloromaleylacetate. cis-2-Chloro-4-carboxymethylenebut-2-en-1,4-olide + H2O <=> 2-Chloromaleylacetate (R05511, EC 3.1.1.45). Catalysed by carboxymethylenebutenolidase: MDUV_12310.
  trans-4-Carboxymethylenebut-2-en-4-olide => 2-Maleylacetate. trans-4-Carboxymethylenebut-2-en-4-olide + H2O <=> 2-Maleylacetate (R06838, EC 3.1.1.45). Catalysed by carboxymethylenebutenolidase: MDUV_12310.
  4-Chlorocatechol => 3-Chloro-cis,cis-muconate. 4-Chlorocatechol + Oxygen <=> 3-Chloro-cis,cis-muconate (R04258, EC 1.13.11.1). Catalysed by catechol 1,2-dioxygenase: catA (MDUV_39950).
  cis-4-Carboxymethylenebut-2-en-4-olide => 2-Maleylacetate. cis-4-Carboxymethylenebut-2-en-4-olide + H2O <=> 2-Maleylacetate (R03893, EC 3.1.1.45). Catalysed by carboxymethylenebutenolidase: MDUV_12310.
  Protoanemonin => cis-Acetylacrylate. Protoanemonin + H2O <=> cis-Acetylacrylate (R05510, EC 3.1.1.45). Catalysed by carboxymethylenebutenolidase: MDUV_12310.
  beta-1,2,3,4,5,6-Hexachlorocyclohexane => beta-2,3,4,5,6-Pentachlorocyclohexanol. beta-1,2,3,4,5,6-Hexachlorocyclohexane + H2O <=> beta-2,3,4,5,6-Pentachlorocyclohexanol + Hydrochloric acid (R07669, EC 3.8.1.5). Catalysed by haloalkane dehalogenase: dhaA.
  beta-2,3,4,5,6-Pentachlorocyclohexanol => beta-2,3,5,6-Tetrachloro-1,4-cyclohexanediol. beta-2,3,4,5,6-Pentachlorocyclohexanol + H2O <=> beta-2,3,5,6-Tetrachloro-1,4-cyclohexanediol + Hydrochloric acid (R07670, EC 3.8.1.5). Catalysed by haloalkane dehalogenase: dhaA.
  Tetrachlorocatechol => Tetrachloro-cis,cis-muconate. Tetrachlorocatechol + Oxygen <=> Tetrachloro-cis,cis-muconate (R09134, EC 1.13.11.1). Catalysed by catechol 1,2-dioxygenase: catA.
  2,3,5-Trichlorodienelactone => 2,3,5-Trichloromaleylacetate. 2,3,5-Trichlorodienelactone + H2O <=> 2,3,5-Trichloromaleylacetate (R09136, EC 3.1.1.45). Catalysed by carboxymethylenebutenolidase: MDUV_12310.
